RNA biosynthesis > RNA polymerase II-dependent transcription > transcription initiation > TATA box-binding protein (TBP) regulation > NC2 regulator heterodimer > component alpha
Aegilops tauschii, MapMan bin assignment (PLAZA 5.0)

Identifier: 15.3.3.6.1.1
Parent bin: RNA biosynthesis > RNA polymerase II-dependent transcription > transcription initiation > TATA box-binding protein (TBP) regulation > NC2 regulator heterodimer

Genes assigned to this bin (2):
- AET4Gv20363800
- AET1Gv20734800
